Organism: Fragaria vesca
Source: MapMan bin assignment (PLAZA 5.0)

Genes assigned to this bin (2):
- FvH4_4g30950
- FvH4_5g14640

MapMan bin: Cell wall organisation > hemicellulose > xyloglucan > biosynthesis > 1,2-alpha-fucosyltransferase (FUT)
Identifier: 21.2.1.1.4
Parent bin: Cell wall organisation > hemicellulose > xyloglucan > biosynthesis
